MapMan bin: Amino acid metabolism > biosynthesis > glutamate family > glutamate-derived amino acids > arginine > argininosuccinate lyase
Species: Oropetium thomaeum
Database: MapMan bin assignment (PLAZA 5.0)
Identifier: 4.1.1.1.2.4
Parent bin: Amino acid metabolism > biosynthesis > glutamate family > glutamate-derived amino acids > arginine

Genes assigned to this bin (2):
- Ot_Chr4_gn35049
- Ot_Chr3_gn34068
